# RNA processing > pre-RNA splicing > U2-type-intron-specific major spliceosome > U4/U6 U5 small nuclear ribonucleoprotein particle (snRNP)

Organism: Glycine max
Source: MapMan bin assignment (MapMan store resource 533)

RNA processing > pre-RNA splicing > U2-type-intron-specific major spliceosome > U4/U6 U5 small nuclear ribonucleoprotein particle (snRNP) > protein factor (snRNP27) (2):
LOC100791549, LOC100804021

RNA processing > pre-RNA splicing > U2-type-intron-specific major spliceosome > U4/U6 U5 small nuclear ribonucleoprotein particle (snRNP) > protein factor (SNU23) (2):
LOC100527057, LOC100795833

RNA processing > pre-RNA splicing > U2-type-intron-specific major spliceosome > U4/U6 U5 small nuclear ribonucleoprotein particle (snRNP) > protein factor (PRPF3) (3):
- LOC100797535 (protein RDM16)
- LOC100802774 (protein RDM16)
- LOC100812519 (protein RDM16)

RNA processing > pre-RNA splicing > U2-type-intron-specific major spliceosome > U4/U6 U5 small nuclear ribonucleoprotein particle (snRNP) > protein factor (USP39) (2):
- LOC100792529 (U4/U6.U5 tri-snRNP-associated protein 2)
- LOC100792642 (U4/U6.U5 tri-snRNP-associated protein 2)

Identifier: 16.1.1.5
Parent bin: RNA processing > pre-RNA splicing > U2-type-intron-specific major spliceosome
Child terms with annotated genes: RNA processing > pre-RNA splicing > U2-type-intron-specific major spliceosome > U4/U6 U5 small nuclear ribonucleoprotein particle (snRNP) > protein factor (snRNP27) (2); RNA processing > pre-RNA splicing > U2-type-intron-specific major spliceosome > U4/U6 U5 small nuclear ribonucleoprotein particle (snRNP) > protein factor (SNU23) (2); RNA processing > pre-RNA splicing > U2-type-intron-specific major spliceosome > U4/U6 U5 small nuclear ribonucleoprotein particle (snRNP) > protein factor (PRPF3) (3); RNA processing > pre-RNA splicing > U2-type-intron-specific major spliceosome > U4/U6 U5 small nuclear ribonucleoprotein particle (snRNP) > protein factor (USP39) (2)
